Organism: Gigaspora margarita. Proteins placed by automatic annotation (unreviewed entries).

Sub-pathway: L-leucine from 3-methyl-2-oxobutanoate
Step 3 of 4: 3-isopropylmalate dehydrogenase (EC 1.1.1.85). Genes: F8M41_003690 (A0A8H4A631)
  (2R,3S)-3-isopropylmalate + NAD(+) = 4-methyl-2-oxopentanoate + CO2 + NADH [RHEA:32271]

Not placed at a step:
Other members. Genes: F8M41_021189 (A0A8H4AHD5)

Pathway: L-leucine biosynthesis (amino-acid biosynthesis) in Gigaspora margarita.
